D-glucarate degradation in Streptomyces nanshensis

Class: Carbohydrate acid metabolism. Proteins placed by automatic annotation (unreviewed entries).

Sub-pathway: 2,5-dioxopentanoate from D-glucarate
Step 2 of 2: 5-dehydro-4-deoxyglucarate dehydratase (EC 4.2.1.41). Genes: AN218_31100 (A0A1E7KQH1)
  5-dehydro-4-deoxy-D-glucarate + H(+) = 2,5-dioxopentanoate + CO2 + H2O [RHEA:24608]
